Organism: Glycine max
Source: MapMan bin assignment (MapMan store resource 533)

Genes assigned to this bin (5):
- glyma.14g127500
- LOC100779408
- LOC100785344
- LOC100814079 (Pyruvate dehydrogenase [lipoamide] kinase-like)
- PDK3 (mitochondrial pyruvate dehydrogenase E1alpha-kinase 3)

MapMan bin: Cellular respiration > pyruvate oxidation > mitochondrial pyruvate dehydrogenase complex > regulation > pyruvate dehydrogenase kinase
Identifier: 2.2.1.4.1
Parent bin: Cellular respiration > pyruvate oxidation > mitochondrial pyruvate dehydrogenase complex > regulation
